Pentose phosphate pathway in Trypanosoma brucei brucei TREU927

Class: Carbohydrate degradation. Proteins placed by automatic annotation (unreviewed entries).

Sub-pathway: D-glyceraldehyde 3-phosphate and beta-D-fructose 6-phosphate from D-ribose 5-phosphate and D-xylulose 5-phosphate (non-oxidative stage)
Step 2 of 3: transaldolase (EC 2.2.1.2). Genes: Tb08.26E13.220 (Q57X22)
  D-sedoheptulose 7-phosphate + D-glyceraldehyde 3-phosphate = D-erythrose 4-phosphate + beta-D-fructose 6-phosphate [RHEA:17053]

Sub-pathway: D-ribulose 5-phosphate from D-glucose 6-phosphate (oxidative stage)
Step 1 of 3: glucose-6-phosphate dehydrogenase (NADP(+)) (EC 1.1.1.49); glucose-6-phosphate dehydrogenase [NAD(P)(+)] (EC 1.1.1.363). Genes: Tb10.70.5200 (Q38BZ6)
  D-glucose 6-phosphate + NADP(+) = 6-phospho-D-glucono-1,5-lactone + NADPH + H(+) [RHEA:15841]
Step 2 of 3: 6-phosphogluconolactonase (EC 3.1.1.31). Genes: Tb11.02.4200 (Q385D6)
  6-phospho-D-glucono-1,5-lactone + H2O = 6-phospho-D-gluconate + H(+) [RHEA:12556]
Step 3 of 3: phosphogluconate dehydrogenase (NADP(+)-dependent, decarboxylating) (EC 1.1.1.44). Genes: Tb09.211.3180 (Q38DI7)
  6-phospho-D-gluconate + NADP(+) = D-ribulose 5-phosphate + CO2 + NADPH [RHEA:10116]
